Carotenoid biosynthesis in Mycolicibacterium smegmatis MC2 155
Subsystem of KBase model GCF_000015005.1, a genome-scale metabolic model of Mycolicibacterium smegmatis MC2 155. It holds 3 reactions and 1 gene.
The model file names no subsystems; reactions are grouped by the subsystem or pathway that their identifiers have in BiGG, VMH, KEGG or MetaCyc, so a group may be only a fragment of its pathway.

reaction | equation | compartment | EC | gene rule | PMID
Geranylgeranyl-diphosphate:geranylgeranyl-diphosphate geranylgeranyltransferase | 2 Geranylgeranyl diphosphate => PPi + H+ + Prephytoene diphosphate | cytosol | 2.5.1.32, 2.5.1.99 | MSMEG_2346 | -
prephytoene diphosphate:geranylgeranyl-diphosphate geranylgeranyltransferase | Prephytoene diphosphate => PPi + H+ + 15-cis-Phytoene | cytosol | 2.5.1.32 | MSMEG_2346 | -
prephytoene diphosphate:geranylgeranyl-diphosphate geranylgeranyltransferase | Prephytoene diphosphate => PPi + H+ + Phytoene | cytosol | 2.5.1.32 | MSMEG_2346 | -